Organism: Oropetium thomaeum
Source: MapMan bin assignment (PLAZA 5.0)

Genes assigned to this bin (1):
- Ot_Chr5_g02956

MapMan bin: External stimuli response > multi-stress > regulatory protein (TSPO)
Identifier: 26.12.1
Parent bin: External stimuli response > multi-stress
